IMP biosynthesis via de novo pathway in Paenirhodobacter ferrireducens

Class: Purine metabolism. Proteins placed by automatic annotation (unreviewed entries).

Sub-pathway: IMP from 5-formamido-1-(5-phospho-D-ribosyl)imidazole-4-carboxamide
Step 1 of 1: IMP cyclohydrolase (EC 3.5.4.10); phosphoribosylaminoimidazolecarboxamide formyltransferase (EC 2.1.2.3). Genes: purH (EOW65_13155, A0A443LBY1)
  IMP + H2O = 5-formamido-1-(5-phospho-D-ribosyl)imidazole-4-carboxamide [RHEA:18445]
  (6R)-10-formyltetrahydrofolate + 5-amino-1-(5-phospho-beta-D-ribosyl)imidazole-4-carboxamide = 5-formamido-1-(5-phospho-D-ribosyl)imidazole-4-carboxamide + (6S)-5,6,7,8-tetrahydrofolate [RHEA:22192]

Sub-pathway: N(1)-(5-phospho-D-ribosyl)glycinamide from 5-phospho-alpha-D-ribose 1-diphosphate
Step 1 of 2: amidophosphoribosyltransferase (EC 2.4.2.14). Genes: purF (EOW65_01020, A0A443LV41)
  5-phospho-beta-D-ribosylamine + L-glutamate + diphosphate = 5-phospho-alpha-D-ribose 1-diphosphate + L-glutamine + H2O [RHEA:14905]
Step 2 of 2: phosphoribosylamine--glycine ligase (EC 6.3.4.13). Genes: purD (EOW65_12545, A0A443LD04)
  5-phospho-beta-D-ribosylamine + glycine + ATP = N(1)-(5-phospho-beta-D-ribosyl)glycinamide + ADP + phosphate + H(+) [RHEA:17453]

Sub-pathway: N(2)-formyl-N(1)-(5-phospho-D-ribosyl)glycinamide from N(1)-(5-phospho-D-ribosyl)glycinamide (10-formyl THF route)
Step 1 of 1: phosphoribosylglycinamide formyltransferase 1 (EC 2.1.2.2). Genes: purN (EOW65_00145, A0A443LUN5)
  N(1)-(5-phospho-beta-D-ribosyl)glycinamide + (6R)-10-formyltetrahydrofolate = N(2)-formyl-N(1)-(5-phospho-beta-D-ribosyl)glycinamide + (6S)-5,6,7,8-tetrahydrofolate + H(+) [RHEA:15053]

Sub-pathway: 5-amino-1-(5-phospho-D-ribosyl)imidazole from N(2)-formyl-N(1)-(5-phospho-D-ribosyl)glycinamide
Step 1 of 2: phosphoribosylformylglycinamidine synthase (EC 6.3.5.3). Genes: purS (EOW65_11320, A0A443LEY1), purL (EOW65_04910, A0A443LP04)
  N(2)-formyl-N(1)-(5-phospho-beta-D-ribosyl)glycinamide + L-glutamine + ATP + H2O = 2-formamido-N(1)-(5-O-phospho-beta-D-ribosyl)acetamidine + L-glutamate + ADP + phosphate + H(+) [RHEA:17129]
Step 1 of 2: phosphoribosylformylglycinamidine synthase (EC 6.3.5.3); glutaminase (EC 3.5.1.2). Genes: purQ (EOW65_11325, A0A443LEV2)
  N(2)-formyl-N(1)-(5-phospho-beta-D-ribosyl)glycinamide + L-glutamine + ATP + H2O = 2-formamido-N(1)-(5-O-phospho-beta-D-ribosyl)acetamidine + L-glutamate + ADP + phosphate + H(+) [RHEA:17129]
  L-glutamine + H2O = L-glutamate + NH4(+) [RHEA:15889]
Step 2 of 2: phosphoribosylformylglycinamidine cyclo-ligase (EC 6.3.3.1). Genes: purM (EOW65_00140, A0A443LUV0)
  2-formamido-N(1)-(5-O-phospho-beta-D-ribosyl)acetamidine + ATP = 5-amino-1-(5-phospho-beta-D-ribosyl)imidazole + ADP + phosphate + H(+) [RHEA:23032]

Sub-pathway: 5-amino-1-(5-phospho-D-ribosyl)imidazole-4-carboxylate from 5-amino-1-(5-phospho-D-ribosyl)imidazole (N5-CAIR route)
Step 1 of 2: 5-(carboxyamino)imidazole ribonucleotide synthase (EC 6.3.4.18). Genes: purK (EOW65_02705, A0A443LRG5)
  5-amino-1-(5-phospho-beta-D-ribosyl)imidazole + hydrogencarbonate + ATP = 5-carboxyamino-1-(5-phospho-D-ribosyl)imidazole + ADP + phosphate + 2 H(+) [RHEA:19317]
Step 2 of 2: 5-(carboxyamino)imidazole ribonucleotide mutase (EC 5.4.99.18). Genes: purE (EOW65_02710, A0A443LRG2)
  5-carboxyamino-1-(5-phospho-D-ribosyl)imidazole + H(+) = 5-amino-1-(5-phospho-D-ribosyl)imidazole-4-carboxylate [RHEA:13193]

Sub-pathway: 5-amino-1-(5-phospho-D-ribosyl)imidazole-4-carboxamide from 5-amino-1-(5-phospho-D-ribosyl)imidazole-4-carboxylate
Step 1 of 2: phosphoribosylaminoimidazolesuccinocarboxamide synthase (EC 6.3.2.6). Genes: purC (EOW65_11315, A0A443LEQ4)
  5-amino-1-(5-phospho-D-ribosyl)imidazole-4-carboxylate + L-aspartate + ATP = (2S)-2-[5-amino-1-(5-phospho-beta-D-ribosyl)imidazole-4-carboxamido]succinate + ADP + phosphate + 2 H(+) [RHEA:22628]
Step 2 of 2: adenylosuccinate lyase (EC 4.3.2.2). Genes: EOW65_00950 (A0A443LV60)
  N(6)-(1,2-dicarboxyethyl)-AMP = fumarate + AMP [RHEA:16853]
  (2S)-2-[5-amino-1-(5-phospho-beta-D-ribosyl)imidazole-4-carboxamido]succinate = 5-amino-1-(5-phospho-beta-D-ribosyl)imidazole-4-carboxamide + fumarate [RHEA:23920]

Sub-pathway: formate from 10-formyl-5,6,7,8-tetrahydrofolate
Step 1 of 1: formyltetrahydrofolate deformylase (EC 3.5.1.10). Genes: purU (EOW65_14845, A0A443LAC3), purU (EOW65_12700, A0A443LD35)
  (6R)-10-formyltetrahydrofolate + H2O = (6S)-5,6,7,8-tetrahydrofolate + formate + H(+) [RHEA:19833]
